CTP biosynthesis via de novo pathway in Halalkalibacillus sediminis

Class: Pyrimidine metabolism. Proteins placed by automatic annotation (unreviewed entries).

Sub-pathway: UDP from UMP (UMPK route)
Step 1 of 1: UMP kinase (EC 2.7.4.22). Genes: pyrH (CEY16_02525, A0A2I0QWD3)
  UMP + ATP = UDP + ADP [RHEA:24400]

Sub-pathway: CTP from UDP
Step 2 of 2: CTP synthase (glutamine hydrolyzing) (EC 6.3.4.2). Genes: pyrG (CEY16_07250, A0A2I0QTQ6)
  UTP + L-glutamine + ATP + H2O = CTP + L-glutamate + ADP + phosphate + 2 H(+) [RHEA:26426]
  L-glutamine + H2O = L-glutamate + NH4(+) [RHEA:15889]
  UTP + NH4(+) + ATP = CTP + ADP + phosphate + 2 H(+) [RHEA:16597]
